One subsystem of EMBL GEMs Bacteroides paurosaccharolyticus JCM 15092, a genome-scale metabolic model of Bacteroides paurosaccharolyticus JCM 15092: 8 reactions and 10 genes.
The model file names no subsystems; reactions are grouped by the subsystem or pathway that their identifiers have in BiGG, VMH, KEGG or MetaCyc, so a group may be only a fragment of its pathway.

- L-Alanine <-> D-Alanine in the cytosol. Alanine racemase (EC 5.1.1.1), encoded by WP_024993920.1.
- 2-Oxoglutarate + L-Alanine <-> L-Glutamate + Pyruvate in the cytosol. L-alanine transaminase (EC 2.6.1.2), encoded by WP_024994015.1 or WP_024994594.1 or WP_024994973.1.
- 2-Oxoglutarate + L-Aspartate <-> L-Glutamate + Oxaloacetate in the cytosol. Aspartate transaminase (EC 2.6.1.1), encoded by WP_024994015.1 or WP_024994594.1 or WP_024994973.1 or WP_024995123.1 or WP_024995171.1.
- L-Asparagine + H2O -> L-Aspartate + Ammonium in the periplasm. L-asparaginase (EC 3.5.1.38), encoded by WP_024993714.1.
- L-Asparagine + H2O -> L-Aspartate + Ammonium in the cytosol. L-asparaginase (EC 3.5.1.38), encoded by WP_024993714.1.
- L-Aspartate + ATP + L-Glutamine + H2O -> AMP + L-Asparagine + L-Glutamate + H+ + Diphosphate in the cytosol. Asparagine synthase (glutamine-hydrolysing) (EC 6.3.5.4), encoded by WP_024994869.1.
- L-Aspartate + ATP + Ammonium -> AMP + L-Asparagine + H+ + Diphosphate in the cytosol. Asparagine synthetase (EC 6.3.1.1), encoded by WP_024993672.1.
- L-Aspartate + H2O + O2 -> Hydrogen peroxide + Ammonium + Oxaloacetate in the cytosol. L-aspartate oxidase (EC 1.4.3.2), encoded by WP_024992899.1.

Subsystem: Alanine and Aspartate Metabolism